Cofactor and Prosthetic Group Biosynthesis in Muricauda zhangzhouensis CGMCC 1 11028
Subsystem of EMBL GEMs Muricauda zhangzhouensis CGMCC 1 11028, a genome-scale metabolic model of Muricauda zhangzhouensis CGMCC 1 11028. It holds 118 reactions and 94 genes.
The model file names no subsystems; reactions are grouped by the subsystem or pathway that their identifiers have in BiGG, VMH, KEGG or MetaCyc, so a group may be only a fragment of its pathway.

- Chorismate + L-Glutamine → 4-amino-4-deoxychorismate + L-Glutamate in the cytosol. 4-amino-4-deoxychorismate synthase (EC 2.6.1.85), encoded by WP_090295906.1 and WP_090299116.1.
- 4-amino-4-deoxychorismate → 4-Aminobenzoate + H+ + Pyruvate in the cytosol. 4-aminobenzoate synthase (EC 4.1.3.38), encoded by WP_090295458.1 or WP_090297206.1.
- 4-Aminobenzoate + 6-hydroxymethyl-dihydropterin pyrophosphate → Dihydropteroate + Diphosphate in the cytosol. Dihydropteroate synthase (EC 2.5.1.15), encoded by WP_090294031.1.
- ATP + Dihydropteroate + L-Glutamate → ADP + 7,8-Dihydrofolate + H+ + Phosphate in the cytosol. Dihydrofolate synthase (EC 6.3.2.17), encoded by WP_090293697.1 or WP_090294031.1.
- 7,8-Dihydrofolate + H+ + NADPH ⇌ NADP+ + 5,6,7,8-Tetrahydrofolate in the cytosol. Dihydrofolate reductase (EC 1.5.1.3), encoded by WP_090293483.1.
- Glyceraldehyde 3-phosphate + H+ + Pyruvate → CO2 + 1-deoxy-D-xylulose 5-phosphate in the cytosol. 1-deoxy-D-xylulose 5-phosphate synthase (EC 2.2.1.7), encoded by WP_090292720.1.
- 1-deoxy-D-xylulose 5-phosphate + H+ + NADPH → 2-C-methyl-D-erythritol 4-phosphate + NADP+ in the cytosol. 1-deoxy-D-xylulose reductoisomerase (EC 1.1.1.267), no gene assigned.
- 2-C-methyl-D-erythritol 4-phosphate + CTP + H+ → 4-(cytidine 5'-diphospho)-2-C-methyl-D-erythritol + Diphosphate in the cytosol. 2-C-methyl-D-erythritol 4-phosphate cytidylyltransferase (EC 2.7.7.60), no gene assigned.
- 4-(cytidine 5'-diphospho)-2-C-methyl-D-erythritol + ATP → 2-phospho-4-(cytidine 5'-diphospho)-2-C-methyl-D-erythritol + ADP + H+ in the cytosol. 4-(cytidine 5'-diphospho)-2-C-methyl-D-erythritol kinase (EC 2.7.1.148), no gene assigned.
- 2-phospho-4-(cytidine 5'-diphospho)-2-C-methyl-D-erythritol → 2-C-methyl-D-erythritol 2,4-cyclodiphosphate + CMP in the cytosol. 2-C-methyl-D-erythritol 2,4-cyclodiphosphate synthase (EC 4.6.1.12), no gene assigned.
- 2-C-methyl-D-erythritol 2,4-cyclodiphosphate + NADH → 1-hydroxy-2-methyl-2-(E)-butenyl 4-diphosphate + H2O + NAD+ in the cytosol. 2C-methyl-D-erythritol 2,4 cyclodiphosphate dehydratase, encoded by WP_090291910.1.
- H+ + 1-hydroxy-2-methyl-2-(E)-butenyl 4-diphosphate + NADH → Dimethylallyl diphosphate + H2O + NAD+ in the cytosol. 1-hydroxy-2-methyl-2-(E)-butenyl 4-diphosphate reductase (dmpp) (EC 1.17.1.2), encoded by WP_090297994.1.
- Dimethylallyl diphosphate + Isopentenyl diphosphate → Geranyl diphosphate + Diphosphate in the cytosol. Dimethylallyltranstransferase (EC 2.5.1.1), encoded by WP_090292746.1 or WP_090293535.1.
- Geranyl diphosphate + Isopentenyl diphosphate → Farnesyl diphosphate + Diphosphate in the cytosol. Geranyltranstransferase (EC 2.5.1.10), encoded by WP_090292746.1 or WP_090293535.1.
- Farnesyl diphosphate + H2O + Protoheme → Heme O + Diphosphate in the cytosol. Heme O synthase (EC 2.5.1.-), encoded by WP_090293414.1.
- Farnesyl diphosphate + 5 Isopentenyl diphosphate → All-trans-Octaprenyl diphosphate + 5 Diphosphate in the cytosol. Octaprenyl pyrophosphate synthase (EC 2.5.1.90), encoded by WP_090293535.1.
- 1,4-Dihydroxy-2-naphthoate + All-trans-Octaprenyl diphosphate → 2-Demethylmenaquinone 8 + CO2 + H+ + Diphosphate in the cytosol. 1,4-dihydroxy-2-naphthoate octaprenyltransferase, encoded by WP_090297072.1.
- 2-Demethylmenaquinone 8 + S-Adenosyl-L-methionine → S-Adenosyl-L-homocysteine + H+ + Menaquinone 8 in the cytosol. S-adenosylmethione:2-demethylmenaquinone methyltransferase, encoded by WP_090293602.1.
- 1,4-Dihydroxy-2-naphthoate + H+ + All-trans-Octaprenyl diphosphate → 2-Demethylmenaquinol 8 + CO2 + Diphosphate in the cytosol. 1,4-dihydroxy-2-naphthoate octaprenyltransferase (EC 2.5.1.74), encoded by WP_090297072.1.
- 2-Demethylmenaquinol 8 + S-Adenosyl-L-methionine → S-Adenosyl-L-homocysteine + H+ + Menaquinol 8 in the cytosol. S-adenosylmethione:2-demthylmenaquinole methyltransferase (menaquinone 8) (EC 2.1.1.163), encoded by WP_090291699.1 or WP_090293585.1 or WP_090293602.1.
- Farnesyl diphosphate + 8 Isopentenyl diphosphate → 8 Diphosphate + Undecaprenyl diphosphate in the cytosol. Undecaprenyl diphosphate synthase (EC 2.5.1, 2.5.1.31, 2.5.1.), encoded by WP_090293478.1.
- Isopentenyl diphosphate ⇌ Dimethylallyl diphosphate in the cytosol. Isopentenyl-diphosphate D-isomerase (EC 5.3.3.2), encoded by WP_090295401.1 or WP_090299653.1.
- H+ + 1-hydroxy-2-methyl-2-(E)-butenyl 4-diphosphate + NADH → H2O + Isopentenyl diphosphate + NAD+ in the cytosol. 1-hydroxy-2-methyl-2-(E)-butenyl 4-diphosphate reductase (ipdp) (EC 1.17.1.2), encoded by WP_090297994.1.
- 1-deoxy-D-xylulose 5-phosphate + NAD+ + O-Phospho-4-hydroxy-L-threonine → CO2 + H+ + 2 H2O + NADH + Pyridoxine 5'-phosphate + Phosphate in the cytosol. Pyridoxine 5'-phosphate synthase, encoded by WP_090292285.1 and WP_090293474.1.
- O2 + Pyridoxine 5'-phosphate → Hydrogen peroxide + Pyridoxal 5'-phosphate in the cytosol. Pyridoxine 5'-phosphate oxidase (EC 1.4.3.5), encoded by WP_090297896.1 or WP_090297980.1.
- D-Alanine + Pyridoxal 5'-phosphate → Pyridoxamine 5'-phosphate + Pyruvate in the cytosol. D-alanine transaminase, encoded by WP_090295628.1.
- H2O + Pyridoxamine 5'-phosphate → Phosphate + Pyridoxamine in the cytosol. Hypothetical enyme (EC 3.1.3.74), no gene assigned.
- H2O + O2 + Pyridoxamine 5'-phosphate → Hydrogen peroxide + Ammonium + Pyridoxal 5'-phosphate in the cytosol. Pyridoxamine 5'-phosphate oxidase (EC 1.4.3.5), encoded by WP_090297896.1 or WP_090297980.1.
- L-Alanine + Pyridoxal 5'-phosphate → Pyridoxamine 5'-phosphate + Pyruvate in the cytosol. Alanine transaminase, encoded by WP_090295628.1.
- ATP + L-Glutamate + TRNA (Glu) → AMP + L-Glutamyl-tRNA(Glu) + Diphosphate in the cytosol. Glutamyl-tRNA synthetase (EC 6.1.1.24), encoded by WP_090292357.1.
- L-Glutamyl-tRNA(Glu) + H+ + NADPH → L-Glutamate 1-semialdehyde + NADP+ + TRNA (Glu) in the cytosol. Glutamyl-tRNA reductase (EC 1.2.1.70), encoded by WP_090292598.1.
- L-Glutamate 1-semialdehyde ⇌ 5-Amino-4-oxopentanoate in the cytosol. Glutamate-1-semialdehyde aminotransferase (EC 5.4.3.8), encoded by WP_090291500.1.
- 2 5-Amino-4-oxopentanoate → H+ + 2 H2O + Porphobilinogen in the cytosol. Porphobilinogen synthase (EC 4.2.1.24), encoded by WP_090292584.1.
- H2O + 4 Porphobilinogen → Hydroxymethylbilane + 4 Ammonium in the cytosol. Hydroxymethylbilane synthase (EC 4.3.1.8), encoded by WP_090292596.1.
- Hydroxymethylbilane → H2O + Uroporphyrinogen III in the cytosol. Uroporphyrinogen-III synthase (EC 4.2.1.75), encoded by WP_090292594.1 or WP_090293509.1.
- 2 S-Adenosyl-L-methionine + Uroporphyrinogen III → 2 S-Adenosyl-L-homocysteine + Dihydrosirohydrochlorin + H+ in the cytosol. Uroporphyrinogen methyltransferase (EC 2.1.1.107), encoded by WP_090293509.1 or WP_090298945.1.
- Dihydrosirohydrochlorin + NAD+ → H+ + NADH + Sirohydrochlorin in the cytosol. Sirohydrochlorin dehydrogenase (NAD) (EC 1.3.1.76), encoded by WP_090293509.1 or WP_090298945.1.
- Fe2+ + Sirohydrochlorin → 3 H+ + Siroheme in the cytosol. Sirohydrochlorin ferrochelatase (EC 4.99.1.4), encoded by WP_090293509.1 or WP_090298945.1.
- 4 H+ + Uroporphyrinogen III → 4 CO2 + Coproporphyrinogen III in the cytosol. Uroporphyrinogen decarboxylase (uroporphyrinogen III) (EC 4.1.1.37), encoded by WP_090292592.1.
- Coproporphyrinogen III + 2 H+ + O2 → 2 CO2 + 2 H2O + Protoporphyrinogen IX in the cytosol. Coproporphyrinogen oxidase (O2 required) (EC 1.3.3.3), encoded by WP_090292587.1 or WP_090293272.1.
- 1.5 O2 + Protoporphyrinogen IX → 3 H2O + Protoporphyrin in the cytosol. Protoporphyrinogen oxidase (aerobic) (EC 1.3.3.4), encoded by WP_090292634.1 or WP_090293541.1 or WP_090295494.1.
- Fe2+ + Protoporphyrin → 2 H+ + Protoheme in the cytosol. Ferrochelatase (EC 4.99.1.1), encoded by WP_090292608.1.
- 3 Fumarate + Protoporphyrinogen IX → Protoporphyrin + 3 Succinate in the cytosol. Protoporphyrinogen oxidase (anaerobic) (EC 1.3.3.4), encoded by WP_090293541.1.
- 2 S-Adenosyl-L-methionine + Coproporphyrinogen III → 2 CO2 + 2 5'-Deoxyadenosine + 2 L-Methionine + Protoporphyrinogen IX in the cytosol. Oxygen Independent coproporphyrinogen-III oxidase (EC 1.3.99.22), encoded by WP_090293320.1.
- 5'-Deoxyadenosine + H2O → 5'-deoxyribose + Adenine in the cytosol. 5'-deoxyadenosine nuclosidase, no gene assigned.
- L-Glutamate + 2-Oxo-3-hydroxy-4-phosphobutanoate ⇌ 2-Oxoglutarate + O-Phospho-4-hydroxy-L-threonine in the cytosol. O-Phospho-4-hydroxy-L-threonine:2-oxoglutarate aminotransferase (EC 2.6.1.52), no gene assigned.
- 2-Oxoglutarate + H+ + Thiamine diphosphate → CO2 + Succinate semialdehyde-thiamin diphosphate anion in the cytosol. 2-oxoglutarate decarboxylase (EC 4.1.1.71), no gene assigned.
- Isochorismate + Succinate semialdehyde-thiamin diphosphate anion → 2-Succinyl-6-hydroxy-2,4-cyclohexadiene-1-carboxylate + Pyruvate + Thiamine diphosphate in the cytosol. 2-succinyl-6-hydroxy-2,4-cyclohexadiene 1-carboxylate synthase, encoded by WP_090297087.1.
- 2-Succinyl-6-hydroxy-2,4-cyclohexadiene-1-carboxylate → H2O + O-Succinylbenzoate in the cytosol. O-succinylbenzoate-CoA synthase (EC 4.2.1.113), encoded by WP_090297052.1.
- ATP + CoA + O-Succinylbenzoate → AMP + Diphosphate + O-Succinylbenzoyl-CoA in the cytosol. O-succinylbenzoate-CoA ligase (EC 6.2.1.26), encoded by WP_090299475.1.
- O-Succinylbenzoyl-CoA → CoA + 1,4-Dihydroxy-2-naphthoate in the cytosol. Naphthoate synthase (EC 4.1.3.36), encoded by WP_090296556.1.
- H2O + O-Phospho-4-hydroxy-L-threonine → 4-Hydroxy-L-threonine + Phosphate in the cytosol. 4-Hydroxy-L-threonine synthase (EC 4.2.3.1), encoded by WP_090297905.1.
- 4-Hydroxy-L-threonine + ATP → ADP + H+ + O-Phospho-4-hydroxy-L-threonine in the cytosol. 4-Hydroxy-L-threonine kinase (EC 2.7.1), no gene assigned.
- L-Aspartate + H+ → Beta-Alanine + CO2 in the cytosol. Aspartate 1-decarboxylase (EC 4.1.1.15), encoded by WP_090291975.1 or WP_090293518.1.
- Beta-Alanine + ATP + (R)-Pantoate → AMP + H+ + (R)-Pantothenate + Diphosphate in the cytosol. Pantothenate synthase (EC 6.3.2.1), encoded by WP_090291973.1.
- ATP + (R)-Pantothenate → D-4'-Phosphopantothenate + ADP + H+ in the cytosol. Pantothenate kinase (EC 2.7.1.33), encoded by WP_090291673.1 or WP_090294641.1.
- L-Aspartate + O2 → H+ + Hydrogen peroxide + Iminoaspartate in the cytosol. L-aspartate oxidase (EC 1.4.3.16), no gene assigned.
- Dihydroxyacetone phosphate + Iminoaspartate → 2 H2O + Phosphate + Quinolinate in the cytosol. Quinolinate synthase (EC 2.5.1.72), no gene assigned.
- 2 H+ + 5-Phospho-alpha-D-ribose 1-diphosphate + Quinolinate → CO2 + Nicotinate D-ribonucleotide + Diphosphate in the cytosol. Nicotinate-nucleotide diphosphorylase (carboxylating) (EC 2.4.2.19), encoded by WP_090295364.1.
- GTP + H2O → Cyclic pyranopterin monophosphate + Diphosphate in the cytosol. Cyclic pyranopterin monophosphate synthase (EC 4.1.99.18), encoded by WP_090295769.1 and WP_090295773.1.
- Cyclic pyranopterin monophosphate + Cu2+ + 2 MoaD Protein with thiocarboxylate → 5 H+ + 2 MoaD Protein with carboxylate + Molybdopterin in the cytosol. Molybdopterin synthase, no gene assigned.
- ATP + H+ + MoaD Protein with carboxylate → MoaD Protein with bound AMP + Diphosphate in the cytosol. Molybdopterin synthase sulfurylase, no gene assigned.
- IscS with bound sulfur + MoaD Protein with bound AMP + NADH → AMP + IscS sulfur acceptor protein + MoaD Protein with thiocarboxylate + NAD+ in the cytosol. MoaD sulfuration (nadh, assumed), no gene assigned.
- L-Cysteine + IscS sulfur acceptor protein → L-Alanine + IscS with bound sulfur in the cytosol. ISC Cysteine desulfuration, encoded by WP_090295745.1.
- ATP + H+ + Molybdopterin → Adenylated molybdopterin + Diphosphate in the cytosol. Molybdopterin adenylyltransferase (EC 2.7.7.75), encoded by WP_090295769.1.
- Molybdenum cofactor + Adenylated molybdopterin → AMP + Bis-molybdenum cofactor + Cu2+ in the cytosol. Bis-molybdenum cofactor synthase, encoded by WP_090295777.1.
- Bis-molybdenum cofactor + GTP + H+ → Bis-molybdopterin mono-guanine dinucleotide + Diphosphate in the cytosol. Bis-molybdopterin guanine dinucleotide synthase (single GDP), encoded by WP_090296516.1.
- Bis-molybdopterin mono-guanine dinucleotide + GTP + H+ → Bis-molybdopterin guanine dinucleotide + Diphosphate in the cytosol. Bis-molybdopterin guanine dinucleotide synthase, encoded by WP_090296516.1.
- 2 H+ + Molybdate + Adenylated molybdopterin → AMP + Cu2+ + H2O + Molybdenum cofactor in the cytosol. Molybdenum cofactor synthase, encoded by WP_090295777.1.
- D-Ribulose 5-phosphate → 3,4-dihydroxy-2-butanone 4-phosphate + Formate + H+ in the cytosol. 3,4-Dihydroxy-2-butanone-4-phosphate synthase (EC 4.1.99.12), encoded by WP_090295855.1.
- 4-(1-D-Ribitylamino)-5-aminouracil + 3,4-dihydroxy-2-butanone 4-phosphate → 6,7-Dimethyl-8-(1-D-ribityl)lumazine + 2 H2O + Phosphate in the cytosol. Riboflavin synthase (EC 2.5.1.78), encoded by WP_090294599.1 or (WP_090292287.1 and WP_090294599.1).
- 2 6,7-Dimethyl-8-(1-D-ribityl)lumazine → 4-(1-D-Ribitylamino)-5-aminouracil + Riboflavin in the cytosol. Riboflavin synthase (EC 2.5.1.9), encoded by WP_090294599.1 or (WP_090292287.1 and WP_090294599.1).
- H+ + NADPH + Riboflavin → NADP+ + Reduced riboflavin in the cytosol. Flavin reductase (EC 1.5.1.41), encoded by WP_090299355.1.
- H+ + NADH + Riboflavin → NAD+ + Reduced riboflavin in the cytosol. Flavin reductase (NAD) (EC 1.5.1.41), encoded by WP_090299355.1.
- ATP + Riboflavin → ADP + FMN + H+ in the cytosol. Riboflavin kinase (EC 2.7.1.26), encoded by WP_090293081.1.
- ATP + FMN + H+ → FAD + Diphosphate in the cytosol. FMN adenylyltransferase (EC 2.7.7.2), encoded by WP_090293081.1.
- 2,3-dihydroxybenzoylserine + H2O → 2,3-Dihydroxybenzoate + H+ + L-Serine in the cytosol. 2 3 dihydroxybenzoylserine hydrolase, no gene assigned.
- 2,3-Dihydroxybenzoate + ATP + H+ → (2,3-Dihydroxybenzoyl)adenylate + Diphosphate in the cytosol. 2,3-dihydroxybenzoate adenylate synthase (EC 2.7.7.58), no gene assigned.
- 3 (2,3-Dihydroxybenzoyl)adenylate + 3 L-seryl-AMP → 6 AMP + Enterochelin + 9 H+ in the cytosol. Enterochelin synthase, no gene assigned.
- ATP + H+ + L-Serine ⇌ Diphosphate + L-seryl-AMP in the cytosol. (L-seryl)adenylate synthase, no gene assigned.
- D-Erythrose 4-phosphate + H2O + NAD+ ⇌ 4-Phospho-D-erythronate + 2 H+ + NADH in the cytosol. Erythrose 4-phosphate dehydrogenase (EC 1.2.1.72), encoded by WP_090298717.1 or WP_090299243.1.
- 4-Phospho-D-erythronate + NAD+ ⇌ H+ + NADH + 2-Oxo-3-hydroxy-4-phosphobutanoate in the cytosol. Erythronate 4-phosphate (4per) dehydrogenase (EC 1.1.1.290), encoded by WP_090293062.1.
- ATP + GDP → AMP + H+ + Guanosine 3',5'-bis(diphosphate) in the cytosol. GDP diphosphokinase (EC 2.7.6.5), encoded by WP_090294564.1.
- H2O + Guanosine 3',5'-bis(diphosphate) → GDP + Diphosphate in the cytosol. Guanosine-3',5'-bis(diphosphate) 3'-diphosphatase (EC 3.1.7.2), encoded by WP_090294436.1.
- Oxidized glutathione + H+ + NADPH ⇌ 2 Reduced glutathione + NADP+ in the cytosol. Glutathione oxidoreductase (EC 1.8.1.7), no gene assigned.
- Formaldehyde + Reduced glutathione ⇌ Hydroxymethylglutathione in the cytosol. Formaldehyde glutathione ligase (spontaneous) (EC 4.4.1.22), spontaneous (no gene).
- Hydroxymethylglutathione + NAD+ ⇌ S-Formylglutathione + H+ + NADH in the cytosol. Formaldehyde dehydrogenase (EC 1.1.1, 1.1.1.284), encoded by WP_090298530.1.
- S-Formylglutathione + H2O → Formate + Reduced glutathione + H+ in the cytosol. S-Formylglutathione hydralase (EC 3.1.2.12), encoded by WP_090298417.1.
- Reduced glutathione + H2O → Cys-Gly + L-Glutamate in the periplasm. Glutathione hydralase (periplasmic) (EC 3.4.19, 3.4.19.13), encoded by WP_090293669.1.
- GTP + H2O → 2-Amino-4-hydroxy-6-(erythro-1,2,3-trihydroxypropyl)dihydropteridine triphosphate + Formate + H+ in the cytosol. GTP cyclohydrolase I (EC 3.5.4.16), encoded by WP_090293986.1 or WP_090296816.1.
- 2-Amino-4-hydroxy-6-(erythro-1,2,3-trihydroxypropyl)dihydropteridine triphosphate + H2O → Dihydroneopterin monophosphate + H+ + Diphosphate in the cytosol. Dihydroneopterin triphosphate pyrophosphatase (EC 3.6.1.67), encoded by WP_090293310.1 or WP_090297189.1 or WP_090298587.1 or WP_090299162.1.
- Dihydroneopterin monophosphate + H2O → Dihydroneopterin + Phosphate in the cytosol. Dihydroneopterin monophosphate dephosphorylase (EC 3.6.1.-), encoded by WP_090293310.1 or WP_090297189.1 or WP_090298587.1.
- Dihydroneopterin ⇌ 6-hydroxymethyl dihydropterin + Glycolaldehyde in the cytosol. Dihydroneopterin aldolase reversible (EC 4.1.2.25), encoded by WP_090293645.1 or WP_090295658.1.
- 6-hydroxymethyl dihydropterin + ATP → 6-hydroxymethyl-dihydropterin pyrophosphate + AMP + H+ in the cytosol. 6-hydroxymethyl-dihydropterin pyrophosphokinase (EC 2.7.6.3), no gene assigned.
- GTP + 3 H2O → 2,5-Diamino-6-(ribosylamino)-4-(3H)-pyrimidinone 5'-phosphate + Formate + 2 H+ + Diphosphate in the cytosol. GTP cyclohydrolase II (25drapp) (EC 3.5.4.25), encoded by WP_090295855.1.
- 2,5-Diamino-6-(ribosylamino)-4-(3H)-pyrimidinone 5'-phosphate + H+ + H2O → 5-Amino-6-(5'-phosphoribosylamino)uracil + Ammonium in the cytosol. Diaminohydroxyphosphoribosylaminopryrimidine deaminase (25drapp) (EC 3.5.4.26), encoded by WP_090295487.1.
- 5-Amino-6-(5'-phosphoribosylamino)uracil + H+ + NADPH → 5-Amino-6-(5'-phosphoribitylamino)uracil + NADP+ in the cytosol. 5-amino-6-(5-phosphoribosylamino)uracil reductase (EC 1.1.1.193), encoded by WP_090295487.1.
- 5-Amino-6-(5'-phosphoribitylamino)uracil + H2O → 4-(1-D-Ribitylamino)-5-aminouracil + Phosphate in the cytosol. Pyrimidine phosphatase (EC 3.1.3.-), no gene assigned.
- ATP + GTP → AMP + Guanosine 3'-diphosphate 5'-triphosphate + H+ in the cytosol. GTP diphosphokinase (EC 2.7.6.5), encoded by WP_090294564.1.
- Guanosine 3'-diphosphate 5'-triphosphate + H2O → GTP + Diphosphate in the cytosol. Guanosine 3'-diphosphate 5'-triphosphate 3'-diphosphatase (EC 3.1.7.2), encoded by WP_090294436.1.
- Chorismate ⇌ Isochorismate in the cytosol. Isochorismate synthase (EC 5.4.4.2), encoded by WP_090297091.1.
- 3-Methyl-2-oxobutanoate + H2O + 5,10-Methylenetetrahydrofolate → 2-Dehydropantoate + 5,6,7,8-Tetrahydrofolate in the cytosol. 3-methyl-2-oxobutanoate hydroxymethyltransferase (EC 2.1.2.11), encoded by WP_090295699.1.
- 2-Dehydropantoate + H+ + NADPH → NADP+ + (R)-Pantoate in the cytosol. 2-dehydropantoate 2-reductase (EC 1.1.1.169), encoded by WP_090295991.1.
- H2O + NAD+ → AMP + 2 H+ + NMN in the cytosol. NAD diphosphatase (EC 3.6.1.9), encoded by WP_090295501.1.
- ATP + H+ + NMN → NAD+ + Diphosphate in the cytosol. Nicotinamide-nucleotide adenylyltransferase (EC 2.7.7.18), encoded by WP_090291895.1 or WP_090292705.1.
- ATP + NAD+ → ADP + H+ + NADP+ in the cytosol. NAD kinase (EC 2.7.1.23), encoded by WP_090293476.1.
- ATP + Deamino-NAD+ + Ammonium → AMP + H+ + NAD+ + Diphosphate in the cytosol. NAD synthase (nh3) (EC 6.3.1.5), encoded by WP_090293545.1.
- H2O + NMN → Phosphate + N Ribosylnicotinamide C11H15N2O5 in the extracellular space. Nmn hydrolysis (EC 3.1.3.5), encoded by WP_090293699.1.
- H2O + Nicotinamide → Nicotinate + Ammonium in the cytosol. Nicotinamidase (EC 3.5.1.19), encoded by WP_090291990.1.
- N-((R)-4-Phosphopantothenoyl)-L-cysteine + H+ → CO2 + Pantetheine 4'-phosphate in the cytosol. Phosphopantothenoylcysteine decarboxylase (EC 4.1.1.36), encoded by WP_090295548.1.
- ATP + H+ + Pantetheine 4'-phosphate → Dephospho-CoA + Diphosphate in the cytosol. Pantetheine-phosphate adenylyltransferase (EC 2.7.7.3), encoded by WP_090299156.1.
- ATP + Dephospho-CoA → ADP + CoA + H+ in the cytosol. Dephospho-CoA kinase (EC 2.7.1.24), encoded by WP_090295568.1.
- ATP + Pyridoxal → ADP + H+ + Pyridoxal 5'-phosphate in the cytosol. Pyridoxal kinase (EC 2.7.1.35), no gene assigned.
- ATP + N Ribosylnicotinamide C11H15N2O5 → ADP + H+ + NMN in the cytosol. Ribosylnicotinamide kinase (EC 2.7.1.22), encoded by WP_090291895.1.
- ATP + Thiamin → ADP + H+ + Thiamin monophosphate in the cytosol. Thiamine kinase (EC 2.7.1.89), no gene assigned.
- ATP + Thiamin monophosphate → ADP + Thiamine diphosphate in the cytosol. Thiamine-phosphate kinase (EC 2.7.4.16), encoded by WP_090292542.1.
- 2 [4Fe-4S] iron-sulfur cluster + 2 H+ + Hydrogen peroxide → 2 [3Fe-4S] damaged iron-sulfur cluster + 2 Fe3+ + 2 H2O in the cytosol. Iron-sulfur cluster damage (peroxide, spontaneous), spontaneous (no gene).
- [3Fe-4S] damaged iron-sulfur cluster + Fe2+ → [4Fe-4S] iron-sulfur cluster in the cytosol. Iron-sulfur cluster repair, encoded by WP_090297443.1.

Genes: WP_090297905.1, WP_090295458.1, WP_090297206.1, WP_090295906.1, WP_090299116.1, WP_090295628.1, WP_090291699.1, WP_090293585.1, WP_090293602.1, WP_090295487.1, WP_090291975.1, WP_090293518.1, WP_090295777.1, WP_090296516.1, WP_090295769.1, WP_090295773.1, WP_090292587.1, WP_090293272.1, WP_090293320.1, WP_090295855.1, WP_090293483.1, WP_090293697.1, WP_090294031.1, WP_090297072.1, WP_090293645.1, WP_090295658.1, WP_090292746.1, WP_090293535.1, WP_090297994.1, WP_090293310.1, WP_090297189.1, WP_090298587.1, WP_090299162.1, WP_090295568.1, WP_090295991.1, WP_090292720.1, WP_090298717.1, WP_090299243.1, WP_090298530.1, WP_090292608.1, WP_090297443.1, WP_090299355.1, WP_090293081.1, WP_090291500.1, WP_090294564.1, WP_090294436.1, WP_090292598.1, WP_090292357.1, WP_090293669.1, WP_090293986.1, WP_090296816.1, WP_090293414.1, WP_090292596.1, WP_090297091.1, WP_090295745.1, WP_090295401.1, WP_090299653.1, WP_090291910.1, WP_090295699.1, WP_090295501.1, WP_090293476.1, WP_090293545.1, WP_090291895.1, WP_090292705.1, WP_090293699.1, WP_090291990.1, WP_090295364.1, WP_090296556.1, WP_090291973.1, WP_090297896.1, WP_090297980.1, WP_090292285.1, WP_090293474.1, WP_090293062.1, WP_090291673.1, WP_090294641.1, WP_090292584.1, WP_090295548.1, WP_090292634.1, WP_090293541.1, WP_090295494.1, WP_090299156.1, WP_090294599.1, WP_090292287.1, WP_090298417.1, WP_090297087.1, WP_090293509.1, WP_090298945.1, WP_090299475.1, WP_090297052.1, WP_090292542.1, WP_090293478.1, WP_090292594.1, WP_090292592.1